Pathway: Phosphotransferase system (PTS) - Nocardioides aquaticus
KEGG pathway naqu02060
Organism: Nocardioides aquaticus (Prokaryotes > Bacteria > Actinomycetota > Nocardioides)
Genes are placed on KEGG's reference pathway by orthology. The organism may not use every step.
Class: Environmental Information Processing > Membrane transport

[Interactions and regulation (reference wiring, genes placed by orthology)]
- ptsI activates ptsH by phosphorylation.
- ptsH activates mtlA by phosphorylation.
- mtlA is linked to D-Mannitol 1-phosphate (relation type not given).
- ptsH activates fruA/fryA by phosphorylation.
- lacC is linked to beta-D-Fructose 1,6-bisphosphate (relation type not given).
- Mannitol is linked to mtlA (relation type not given).

[Genes]
- ptsI (ENKNEFLB_01471): Phosphoenolpyruvate-protein phosphotransferase [K08483; EC 2.7.3.9]
- ptsH (ENKNEFLB_01467): Phosphocarrier protein HPr [K02784]
- mtlA (ENKNEFLB_01480): PTS system mannitol-specific EIICBA component [K02800; EC 2.7.1.197]
- fruA (ENKNEFLB_01468): PTS system fructose-specific EIIABC component [K02770; EC 2.7.1.202]
- fryA (ENKNEFLB_00259): Multiphosphoryl transfer protein 1 [K02768; EC 2.7.1.202]
- lacC (ENKNEFLB_01469): Tagatose-6-phosphate kinase [K00882; EC 2.7.1.56]
